Organism: Digitaria exilis
Source: MapMan bin assignment (PLAZA 5.0)

Genes assigned to this bin (1):
- Dexi3A01G0000260

MapMan bin: Vesicle trafficking > post-Golgi trafficking > clathrin coated vesicle (CCV) machinery > clathrin triskelion structure > heavy chain
Identifier: 22.3.1.1.1
Parent bin: Vesicle trafficking > post-Golgi trafficking > clathrin coated vesicle (CCV) machinery > clathrin triskelion structure
